# Phosphonate and phosphinate metabolism - Aureliella helgolandensis
KEGG pathway ahel00440
Organism: Aureliella helgolandensis (Prokaryotes > Bacteria > Planctomycetota > Aureliella)
Projected from a reference pathway through KEGG orthologs, so not all of it need apply to this organism.
Class: Metabolism > Metabolism of other amino acids

[Reactions]
- Phosphonoacetaldehyde => Acetaldehyde. Phosphonoacetaldehyde + H2O <=> Acetaldehyde + Orthophosphate (R00747, EC 3.11.1.1). Catalysed by phosphonoacetaldehyde hydrolase: phnX (Q31a_61940).
- alpha-D-Ribose 1,2-cyclic phosphate 5-phosphate => D-Ribose 1,5-bisphosphate. alpha-D-Ribose 1,2-cyclic phosphate 5-phosphate + H2O <=> D-Ribose 1,5-bisphosphate (R10205, EC 3.1.4.55). Catalysed by phosphoribosyl 1,2-cyclic phosphate phosphodiesterase: phnP (Q31a_20560).
